Organism: Oryza sativa ssp. japonica
Source: MapMan bin assignment (PLAZA 5.0)

Cysteine oxidase (12):
- LOC107276257 (plant cysteine oxidase 3)
- LOC9268985 (plant cysteine oxidase 1)
- LOC4333605 (plant cysteine oxidase 3)
- LOC4347335 (plant cysteine oxidase 1)
- LOC4344603 (plant cysteine oxidase 3)
- LOC4339793 (plant cysteine oxidase 2)
- LOC4325656 (plant cysteine oxidase 2)
- LOC9266373 (plant cysteine oxidase 2)
- LOC4352829 (plant cysteine oxidase 2)
- LOC4335026 (plant cysteine oxidase 4)
- LOC9270299 (plant cysteine oxidase 4)
- LOC4344600 (plant cysteine oxidase 3)

Transferase (1):
LOC4338945

Nt-glutamine amidase (1):
LOC4338665

Nt-asparagine amidase (1):
LOC9266522

MapMan bin: Protein homeostasis > ubiquitin-proteasome system > N-degron pathways > Arg/N-degron pathway > N-terminal modification
Identifier: 19.2.1.2.1
Parent bin: Protein homeostasis > ubiquitin-proteasome system > N-degron pathways > Arg/N-degron pathway
Child terms with annotated genes: Protein homeostasis > ubiquitin-proteasome system > N-degron pathways > Arg/N-degron pathway > N-terminal modification > cysteine oxidase (PCO) (12); Protein homeostasis > ubiquitin-proteasome system > N-degron pathways > Arg/N-degron pathway > N-terminal modification > arginyl-tRNA-protein transferase (ATE) (1); Protein homeostasis > ubiquitin-proteasome system > N-degron pathways > Arg/N-degron pathway > N-terminal modification > Nt-glutamine amidase (NTAQ) (1); Protein homeostasis > ubiquitin-proteasome system > N-degron pathways > Arg/N-degron pathway > N-terminal modification > Nt-asparagine amidase (NTAN) (1)
